Thiamine diphosphate biosynthesis in Altericroceibacterium endophyticum

Class: Cofactor biosynthesis. Proteins placed by automatic annotation (unreviewed entries).

Sub-pathway: thiamine phosphate from 4-amino-2-methyl-5-diphosphomethylpyrimidine and 4-methyl-5-(2-phosphoethyl)-thiazole
Step 1 of 1: thiamine phosphate synthase (EC 2.5.1.3). Genes: thiE (GRI91_02685, A0A6I4T156)
  2-[(2R,5Z)-2-carboxy-4-methylthiazol-5(2H)-ylidene]ethyl phosphate + 4-amino-2-methyl-5-(diphosphooxymethyl)pyrimidine + 2 H(+) = thiamine phosphate + CO2 + diphosphate [RHEA:47844]
  4-methyl-5-(2-phosphooxyethyl)-thiazole + 4-amino-2-methyl-5-(diphosphooxymethyl)pyrimidine + H(+) = thiamine phosphate + diphosphate [RHEA:22328]
  2-(2-carboxy-4-methylthiazol-5-yl)ethyl phosphate + 4-amino-2-methyl-5-(diphosphooxymethyl)pyrimidine + 2 H(+) = thiamine phosphate + CO2 + diphosphate [RHEA:47848]

Sub-pathway: thiamine diphosphate from thiamine phosphate
Step 1 of 1: thiamine-phosphate kinase (EC 2.7.4.16). Genes: thiL (GRI91_00200, A0A6I4T2G8)
  thiamine phosphate + ATP = thiamine diphosphate + ADP [RHEA:15913]

Not placed at a step:
Member: phosphomethylpyrimidine synthase (EC 4.1.99.17). Genes: thiC (GRI91_14570, A0A6I4T889)
  5-amino-1-(5-phospho-beta-D-ribosyl)imidazole + S-adenosyl-L-methionine = 4-amino-2-methyl-5-(phosphooxymethyl)pyrimidine + CO + 5'-deoxyadenosine + formate + L-methionine + 3 H(+) [RHEA:24840]
Member: thiazole synthase (EC 2.8.1.10). Genes: thiS (GRI91_07555, A0A6I4T431)
  [ThiS sulfur-carrier protein]-C-terminal-Gly-aminoethanethioate + 2-iminoacetate + 1-deoxy-D-xylulose 5-phosphate = [ThiS sulfur-carrier protein]-C-terminal Gly-Gly + 2-[(2R,5Z)-2-carboxy-4-methylthiazol-5(2H)-ylidene]ethyl phosphate + 2 H2O + H(+) [RHEA:26297]
Other members. Genes: thiD (GRI91_04730, A0A6I4T4I1)
